# Histidine metabolism - Camelina sativa (false flax)
KEGG pathway csat00340
Organism: Camelina sativa (false flax) (Eukaryotes > Plants > Eudicots > Mustard family)
The steps and any description are KEGG's general ones. This genome's genes are matched to them by orthology.
Class: Metabolism > Amino acid metabolism

## Histidine biosynthesis, PRPP => histidine (module M00026, complete in this genome)
Step 1: 5-Phospho-alpha-D-ribose 1-diphosphate <=> 1-(5-Phospho-D-ribosyl)-ATP. 1-(5-Phospho-D-ribosyl)-ATP + Diphosphate <=> ATP + 5-Phospho-alpha-D-ribose 1-diphosphate (R01071, EC 2.4.2.17). Catalysed by ATP phosphoribosyltransferase: 104743202, 104750223, 104755182, 104768100, 104787484, 109124804.
Step 2: 1-(5-Phospho-D-ribosyl)-ATP => Phosphoribosyl-AMP. 1-(5-Phospho-D-ribosyl)-ATP + H2O <=> Phosphoribosyl-AMP + Diphosphate (R04035, EC 3.6.1.31). Catalysed by phosphoribosyl-AMP cyclohydrolase / phosphoribosyl-ATP pyrophosphohydrolase: 104741789, 104757554, 104777221.
Step 3: Phosphoribosyl-AMP => 5-(5-Phospho-D-ribosylaminoformimino)-1-(5-phosphoribosyl)-imidazole-4-carboxamide. Phosphoribosyl-AMP + H2O <=> 5-(5-Phospho-D-ribosylaminoformimino)-1-(5-phosphoribosyl)-imidazole-4-carboxamide (R04037, EC 3.5.4.19). Catalysed by phosphoribosyl-AMP cyclohydrolase / phosphoribosyl-ATP pyrophosphohydrolase: 104741789, 104757554, 104777221.
Step 4: 5-(5-Phospho-D-ribosylaminoformimino)-1-(5-phosphoribosyl)-imidazole-4-carboxamide <=> N-(5'-Phospho-D-1'-ribulosylformimino)-5-amino-1-(5''-phospho-D-ribosyl)-4-imidazolecarboxamide (R04640, EC 5.3.1.16). Catalysed by phosphoribosylformimino-5-aminoimidazole carboxamide ribotide isomerase: 104782038, 104788967, 104792394.
Step 5: N-(5'-Phospho-D-1'-ribulosylformimino)-5-amino-1-(5''-phospho-D-ribosyl)-4-imidazolecarboxamide => D-erythro-1-(Imidazol-4-yl)glycerol 3-phosphate. N-(5'-Phospho-D-1'-ribulosylformimino)-5-amino-1-(5''-phospho-D-ribosyl)-4-imidazolecarboxamide + L-Glutamine <=> D-erythro-1-(Imidazol-4-yl)glycerol 3-phosphate + 1-(5'-Phosphoribosyl)-5-amino-4-imidazolecarboxamide + L-Glutamate (R04558, EC 4.3.2.10). Catalysed by imidazole glycerol-phosphate synthase: 104717543, 104722242, 104730701.
Step 6: D-erythro-1-(Imidazol-4-yl)glycerol 3-phosphate => 3-(Imidazol-4-yl)-2-oxopropyl phosphate. D-erythro-1-(Imidazol-4-yl)glycerol 3-phosphate <=> 3-(Imidazol-4-yl)-2-oxopropyl phosphate + H2O (R03457, EC 4.2.1.19). Catalysed by imidazoleglycerol-phosphate dehydratase: 104718923, 104732140, 104746695, 104766141, 104787451.
Step 7: 3-(Imidazol-4-yl)-2-oxopropyl phosphate <=> L-Histidinol phosphate. L-Histidinol phosphate + 2-Oxoglutarate <=> 3-(Imidazol-4-yl)-2-oxopropyl phosphate + L-Glutamate (R03243, EC 2.6.1.9). Catalysed by histidinol-phosphate aminotransferase: 104701854, 104712768, 104751035.
Step 8: L-Histidinol phosphate => L-Histidinol. L-Histidinol phosphate + H2O <=> L-Histidinol + Orthophosphate (R03013, EC 3.1.3.15). Catalysed by inositol-phosphate phosphatase / L-galactose 1-phosphate phosphatase / histidinol-phosphatase: 104716190, 104720823, 104729217.
Step 9: L-Histidinol => L-Histidinal. Reaction R03012. No gene is listed for this step.
Step 10: L-Histidinal => L-Histidine. Reaction R01163. No gene is listed for this step.

## Further reactions
L-Glutamate + L-Cysteine => gamma-L-Glutamyl-L-cysteine. ATP + L-Glutamate + L-Cysteine <=> ADP + Orthophosphate + gamma-L-Glutamyl-L-cysteine (R00894, EC 6.3.2.2). Catalysed by glutamate---cysteine ligase: 104717993, 104717995, 104719167, 104722718, 104722719, 104722720, 104723892, 104731178, 104731180, 104731181, 104731182.
Imidazole-4-acetaldehyde => Imidazole-4-acetate. Imidazole-4-acetaldehyde + NAD+ + H2O <=> Imidazole-4-acetate + NADH + H+ (R04065, EC 1.2.1.3). Catalysed by aldehyde dehydrogenase (NAD+): 104711276, 104716502, 104716719, 104721144, 104721379, 104721380, 104729556, 104729807, 104741078, 104742162, 104756741, 104756743, 104757945, 104776500, 104777561, 104780612, 104791009; aldehyde dehydrogenase family 7 member A1: 104742930, 104758760, 104778346.
Carnosine => beta-Alanyl-N(pi)-methyl-L-histidine. S-Adenosyl-L-methionine + Carnosine <=> S-Adenosyl-L-homocysteine + beta-Alanyl-N(pi)-methyl-L-histidine (R02144, EC 2.1.1.22). Catalysed by carnosine N-methyltransferase: 104704285.

## Modules complete in this genome
Histidine biosynthesis, PRPP => histidine (M00026)
